Target: Cnmd
Organism: Mus musculus (translated from human by orthology)
Evidence: text mining, prediction, high-throughput screens or automatic expansion of pathway diagrams; not curated as such by hand
Identifier: Q9Z1F6
Protein name: Leukocyte cell-derived chemotaxin 1

Text-mined or predicted regulation:
- Foxc1 (Forkhead box protein C1) induces transcription of Cnmd [ExTRI; PMID 15107420]
- Transcription factors without a cited paper, each regulates transcription of Cnmd: Ctcf, Foxa1, Foxp1, Stat1 [PAZAR, DoRothEA confidence D]